A KEGG organism pathway
Organism: Arachis hypogaea (peanut) (Eukaryotes > Plants > Eudicots > Pea family)
Genes are placed on KEGG's reference pathway by orthology. The organism may not use every step.

Reactions:
- (6E)-8-Hydroxygeraniol => (6E)-8-Oxogeranial. (6E)-8-Hydroxygeraniol + 2 NADP+ <=> (6E)-8-Oxogeranial + 2 NADPH + 2 H+ (R08499, EC 1.1.1.324). Catalysed by 8-hydroxygeraniol dehydrogenase: 112747353, 112747354, 112747355, 112747356, 112747357, 112747358, 112791712, 112799968, 112799969, 112799970, 112799971, 112799972, 112799973.
- (-)-Menthone => (+)-Neomenthol. (+)-Neomenthol + NADP+ <=> (-)-Menthone + NADPH + H+ (R02548, EC 1.1.1.208). Catalysed by (+)-neomenthol dehydrogenase: 112705510, 112705512, 112726216, 112726218, 112726767, 112726768, 112726769, 112726771, 112726818, 112735840, 112735873, 112735928, 112735952, 112744046, 112744047, 112789840, 112797405, 112797406, 140178282.

Name of this pathway: Monoterpenoid biosynthesis - Arachis hypogaea (peanut)
KEGG pathway ahf00902
Class: Metabolism > Metabolism of terpenoids and polyketides

Monoterpenoids (C10 terpenoids) are a group of terpenoids consisting of two isoprene units. They are derived from geranyl diphosphate (GPP). Most monoterpenoids are volatile oils with highly distinctive aromas and flavors, such as essential oils, turpentine, and oleoresins of coniferous plants. This map shows some examples. The monoterpene ketone l-menthone is specifically converted to l-menthol and d-neomenthol in mature peppermint leaves. The iridoids constitute a family of highly oxygenated monoterpenes, mixtures of which are present in many medicinal plants, such as valerian. They are derived from geraniol or nerol via oxidation of a terminal methyl group. The cyclopentane ring of loganin can itself be cleaved in a further P450-dependent step, leading to secologanin, which provides the carbon skeleton for many powerfully bioactive secondary metabolites of indole alkaloids.
